Ubiquinone biosynthesis in Gelria Kuro-4

Genome GCF_019668485.1 (Clostridia); 3 of 9 orthologous groups present.

- UbiA, 4-hydroxybenzoate polyprenyltransferase (COG0382; EC 2.5.1.39): K5554_RS04145 (WP_255565499.1, 306 aa)
  an all-trans-polyprenyl diphosphate + 4-hydroxybenzoate = a 4-hydroxy-3-(all-trans-polyprenyl)benzoate + diphosphate
- AarF, Probable protein kinase of UbiI (COG0661): K5554_RS10835 (WP_255565385.1, 565 aa)
- UbiG, 2-polyprenyl-6-hydroxyphenol methylase (COG2227; EC 2.1.1.222): K5554_RS11485 (WP_221038601.1, 1333 aa)
  a 3-(all-trans-polyprenyl)benzene-1,2-diol + S-adenosyl-L-methionine = a 2-methoxy-6-(all-trans-polyprenyl)phenol + S-adenosyl-L-homocysteine + H(+)
Not found in this genome: UbiC (COG3161), UbiD (COG0043), UbiX (COG0163), UbiH (COG0654), COQ7 (COG2941), COQ4 (COG5031)
